Lipoprotein biosynthesis (signal peptide cleavage) in Thiemannella venezuelensis

Class: Protein modification. Proteins placed by automatic annotation (unreviewed entries).

Other members. Genes: lspA (FHS22_004089, A0A841D9J7)
